Type III secretion system in Vogesella XCS3

Genome GCF_020616155.1 (Betaproteobacteria); 8 of 37 orthologous groups present.

- FlgN, Flagellar biosynthesis/type III secretory pathway chaperone FlgN (COG3418): LCH97_RS09210 (WP_227301475.1, 154 aa)
- MltE, Lytic murein transglycosylase or regulatory protein (may contain LysM/invasin domain), includes type III secretion system proteins IagB/IpgF/YsaH (COG0741): LCH97_RS04665 (WP_227303650.1, 609 aa), LCH97_RS07315 (WP_227304544.1, 645 aa), LCH97_RS11895 (WP_227301877.1, 239 aa), LCH97_RS13890 (WP_227302215.1, 212 aa)
- SctG, Type III secretion system pilotin YscW/InvH/MxiM, SctG/YbaY family (COG3126): LCH97_RS08305 (WP_227304990.1, 129 aa)
- SctL, Flagellar biosynthesis/Type III secretion system stator protein FliH/YscL/OrgB/HrpE, SctL family (COG1317): LCH97_RS00775 (WP_227302930.1, 255 aa)
- SctN, Flagellar biosynthesis/Type III secretion system ATPase FliI/YscN/InvC/EscN, SctN family (COG1157): LCH97_RS00780 (WP_227302931.1, 464 aa)
- SctQ, Flagellar biosynthesis/Type III secretion system protein FliN/YscQ/SpaO/HrcQ, SctQ family (COG1886): LCH97_RS00805 (WP_017508829.1, 152 aa)
- YlqH, Type III secretion system substrate exporter, FlhB-like (COG2257): LCH97_RS09945 (WP_227301584.1, 119 aa)
- YopM, Type III secretion system effector YopM, contains leucine-rich repeats (COG4886): LCH97_RS08240 (WP_227304957.1, 446 aa)
Not found in this genome: LcrH (COG6021), LcrQ (COG6030), SctA (COG6009), SctB (COG6010), SctD (COG6011), SctE (COG5613), SctF (COG6012), SctI (COG6013), SctJ (COG4669), SctK (COG6014), SctO (COG6015), SctP (COG6016), SctR (COG4790), SctS (COG4794), SctT (COG4791), SctU (COG4792), SctV (COG4789), SctW (COG6017), SycN (COG6023), TyeA (COG6024), YopE (COG6025), YopH (COG5599), YopP (COG6026), YopR (COG6028), YopT (COG6029), YscB (COG6020), YscE (COG6019), YscG (COG6018), YscX (COG6022)
